Organism: Canis lupus familiaris
Source: Rat Genome Database Pathway Ontology annotations
Evidence codes: ISO sequence orthology

Genes annotated directly (10):
- IRS1 (insulin receptor substrate 1): ISO PMID:15316008
- IRS2 (insulin receptor substrate 2): ISO PMID:15316008
- JAK2 (Janus kinase 2): ISO PMID:15316008; ISO PMID:17010638
- LEP (leptin): ISO PMID:11102451; ISO PMID:12079865; ISO PMID:17010638
- LEPR (leptin receptor): ISO PMID:11102451; ISO PMID:12079865; ISO PMID:17010638
- PTPN1 (protein tyrosine phosphatase non-receptor type 1): ISO PMID:15821101
- PTPN11 (protein tyrosine phosphatase non-receptor type 11): ISO PMID:17872473
- SH2B1 (SH2B adaptor protein 1): ISO PMID:15316008
- SOCS3 (suppressor of cytokine signaling 3): ISO PMID:17010638
- STAT3 (signal transducer and activator of transcription 3): ISO PMID:17010638

Further genes annotated to more specific terms (1):
- INSR (insulin receptor)

Pathway: leptin system pathway
Leptin acts on two populations of hypothalamic neurons that express orexigenic (feeding inducing) and anorexigenic genes, respectively. Leptin reduces the expression of genes from the former and enhances the expression of genes from the latter neurons. The leptin mediated response acts primarily via Jak-dependent activation of STAT.
Identifier: PW:0000363
Parent terms: is a peptide and protein hormone signaling pathway; part of energy homeostasis pathway
Child terms with annotated genes: altered leptin system pathway (3)
